Organism: Tenderia electrophaga (SeqCode). Proteins placed by automatic annotation (unreviewed entries).

Sub-pathway: L-glutamate 5-semialdehyde from L-glutamate
Step 1 of 2: glutamate 5-kinase (EC 2.7.2.11). Genes: proB (Tel_00795, A0A0S2T9K2)
  L-glutamate + ATP = L-glutamyl 5-phosphate + ADP [RHEA:14877]
Step 2 of 2: glutamate-5-semialdehyde dehydrogenase (EC 1.2.1.41). Genes: proA (Tel_02155, A0A0S2TA44)
  L-glutamate 5-semialdehyde + phosphate + NADP(+) = L-glutamyl 5-phosphate + NADPH + H(+) [RHEA:19541]

Sub-pathway: L-proline from L-glutamate 5-semialdehyde
Step 1 of 1: pyrroline-5-carboxylate reductase (EC 1.5.1.2). Genes: proC (Tel_03890, A0A0S2TB22)
  L-proline + NADP(+) = (S)-1-pyrroline-5-carboxylate + NADPH + 2 H(+) [RHEA:14109]
  L-proline + NAD(+) = (S)-1-pyrroline-5-carboxylate + NADH + 2 H(+) [RHEA:14105]

Not placed at a step:
Other members. Genes: rocD (Tel_15615, A0A0S2THA4)

Pathway: L-proline biosynthesis (amino-acid biosynthesis) in Tenderia electrophaga (SeqCode).
